# Thhalv10018396m.g targets

Organism: Eutrema salsugineum
Source: PlantRegMap
Method: promoter motif matches that lie in conserved elements or pass the FunTFBS conservation filter

Targets with a functional binding site (FunTFBS) (3):
Thhalv10000667m.g, Thhalv10023714m.g, Thhalv10026945m.g

Targets with a motif in a conserved element (79):
Thhalv10002997m.g, Thhalv10002839m.g, Thhalv10024444m.g, Thhalv10006747m.g, Thhalv10010878m.g, Thhalv10020909m.g, Thhalv10024737m.g, Thhalv10001946m.g, Thhalv10029082m.g, Thhalv10004347m.g, Thhalv10025711m.g, Thhalv10022885m.g, Thhalv10014739m.g, Thhalv10027536m.g, Thhalv10018724m.g, Thhalv10020356m.g, Thhalv10013765m.g, Thhalv10010659m.g, Thhalv10010933m.g, Thhalv10013229m.g, Thhalv10024075m.g, Thhalv10004338m.g, Thhalv10022676m.g, Thhalv10011666m.g, Thhalv10021913m.g,
Thhalv10010764m.g, Thhalv10024197m.g, Thhalv10002669m.g, Thhalv10013413m.g, Thhalv10019176m.g, Thhalv10009998m.g, Thhalv10012050m.g, Thhalv10004344m.g, Thhalv10006964m.g, Thhalv10026412m.g, Thhalv10019838m.g, Thhalv10023706m.g, Thhalv10019784m.g, Thhalv10019372m.g, Thhalv10003923m.g, Thhalv10020116m.g, Thhalv10017040m.g, Thhalv10010705m.g, Thhalv10015796m.g, Thhalv10028387m.g, Thhalv10020694m.g, Thhalv10027773m.g, Thhalv10002038m.g, Thhalv10023287m.g, Thhalv10019932m.g,
Thhalv10021491m.g, Thhalv10003711m.g, Thhalv10024476m.g, Thhalv10020106m.g, Thhalv10025557m.g, Thhalv10018689m.g, Thhalv10024525m.g, Thhalv10002046m.g, Thhalv10010264m.g, Thhalv10009180m.g, Thhalv10020841m.g, Thhalv10012210m.g, Thhalv10010179m.g, Thhalv10007726m.g, Thhalv10010114m.g, Thhalv10002385m.g, Thhalv10017218m.g, Thhalv10001292m.g, Thhalv10010923m.g, Thhalv10013424m.g, Thhalv10018887m.g, Thhalv10026441m.g, Thhalv10021556m.g, Thhalv10007644m.g, Thhalv10003944m.g,
Thhalv10018954m.g, Thhalv10003889m.g, Thhalv10003992m.g, Thhalv10019154m.g
